Organism: Bacillus aerolatus. Proteins placed by automatic annotation (unreviewed entries).

Sub-pathway: allantoate from (S)-allantoin
Step 1 of 1: allantoinase (EC 3.5.2.5). Genes: allB (F9802_15905, A0A6I1FCW6)
  (S)-allantoin + H2O = allantoate + H(+) [RHEA:17029]

Pathway: (S)-allantoin degradation (nitrogen metabolism) in Bacillus aerolatus.
